# Redox homeostasis > thiol-based redox regulation > peroxiredoxin activities > typical 2-Cys peroxiredoxin (2-CysPrx)

Organism: Amborella trichopoda
Source: MapMan bin assignment (PLAZA 5.0)

Genes assigned to this bin (1):
- ATR0772G084

Identifier: 10.4.2.1
Parent bin: Redox homeostasis > thiol-based redox regulation > peroxiredoxin activities
